Sec pathway in Occallatibacter riparius DSM 25168

Genome GCF_025264625.1 (Acidobacteriota); 7 of 9 orthologous groups present.

- SecA, Preprotein translocase subunit SecA (COG0653): MOP44_RS02405 (WP_260794300.1, 674 aa), MOP44_RS20775 (WP_260792316.1, 996 aa)
- SecE, Preprotein translocase subunit SecE (COG0690): MOP44_RS10510 (WP_260795986.1, 97 aa)
- SecG, Protein translocase subunit SecG (COG1314): MOP44_RS22550 (WP_260792659.1, 103 aa)
- SecY, Preprotein translocase subunit SecY (COG0201): MOP44_RS10175 (WP_260795929.1, 461 aa)
- Srp, Signal recognition particle GTPase Srp/Ffh (COG0541): MOP44_RS15540 (WP_260790973.1, 463 aa)
- FtsY, Signal recognition particle GTPase FtsY (COG0552): MOP44_RS22765 (WP_260792701.1, 331 aa)
- YidC, Membrane protein insertase Oxa1/YidC/SpoIIIJ (COG0706): MOP44_RS02895 (WP_260794397.1, 622 aa), MOP44_RS04175 (WP_260794655.1, 310 aa), MOP44_RS21160 (WP_260792389.1, 234 aa)
Not found in this genome: SecB (COG1952), Oxa1 (COG1422)
